# Phytohormone action > strigolactone > biosynthesis > carotenoid cleavage dioxygenase (CCD8)

Organism: Beta vulgaris subsp. vulgaris
Source: MapMan bin assignment (MapMan store resource 534)

Genes assigned to this bin (1):
- bv2_032350_kesy

Identifier: 11.9.1.3
Parent bin: Phytohormone action > strigolactone > biosynthesis
